Organism: Gigaspora rosea. Proteins placed by automatic annotation (unreviewed entries).

Sub-pathway: (S)-malate from isocitrate
Step 2 of 2: malate synthase (EC 2.3.3.9). Genes: C2G38_2184182 (A0A397VH27)
  glyoxylate + acetyl-CoA + H2O = (S)-malate + CoA + H(+) [RHEA:18181]

Pathway: glyoxylate cycle (carbohydrate metabolism) in Gigaspora rosea.
